Pathway: One carbon pool by folate - Wukongibacter sp. M2B1
KEGG pathway wuk00670
Organism: Wukongibacter sp. M2B1 (Prokaryotes > Bacteria > Clostridia > Wukongibacter)
The steps and any description are KEGG's general ones. This genome's genes are matched to them by orthology.
Only part of this genome's gene assignments is listed here.
Class: Metabolism > Metabolism of cofactors and vitamins

## Reactions
L-Methionine => S-Adenosyl-L-methionine. Orthophosphate + Diphosphate + S-Adenosyl-L-methionine <=> ATP + L-Methionine + H2O (R00177, EC 2.5.1.6). Catalysed by S-adenosylmethionine synthetase: metK (R9X45_03005).
